One subsystem of EMBL GEMs Trichococcus palustris, a genome-scale metabolic model of Trichococcus palustris: 70 reactions and 33 genes.
The model file names no subsystems; reactions are grouped by the subsystem or pathway that their identifiers have in BiGG, VMH, KEGG or MetaCyc, so a group may be only a fragment of its pathway.

1. 1,2 diacylglycerol transport via flipping (periplasm to cytoplasm, n-C14:1)
   1,2-Diacyl-sn-glycerol (ditetradec-7-enoyl, n-C14:1) [periplasm] => 1,2-Diacyl-sn-glycerol (ditetradec-7-enoyl, n-C14:1) [cytosol]

2. 1,2 diacylglycerol transport via flipping (periplasm to cytoplasm, n-C16:1)
   1,2-Diacyl-sn-glycerol (dihexadec-9-enoyl, n-C16:1) [periplasm] => 1,2-Diacyl-sn-glycerol (dihexadec-9-enoyl, n-C16:1) [cytosol]

3. 2-Acyl-sn-glycero-3-phosphatidate (n-C12:0) transporter via facilitated diffusion (periplasm)
   2-dodecanoyl-sn-glycerol 3-phosphate [periplasm] => 2-dodecanoyl-sn-glycerol 3-phosphate [cytosol]

4. 2-Acyl-sn-glycero-3-phosphatidate (n-C14:0) transporter via facilitated diffusion (periplasm)
   2-tetradecanoyl-sn-glycerol 3-phosphate [periplasm] => 2-tetradecanoyl-sn-glycerol 3-phosphate [cytosol]

5. 2-Acyl-sn-glycero-3-phosphatidate (n-C16:0) transporter via facilitated diffusion (periplasm)
   2-hexadecanoyl-sn-glycerol 3-phosphate [periplasm] => 2-hexadecanoyl-sn-glycerol 3-phosphate [cytosol]

6. 2-Acyl-sn-glycero-3-phosphatidate (n-C18:0) transporter via facilitated diffusion (periplasm)
   2-octadecanoyl-sn-glycerol 3-phosphate [periplasm] => 2-octadecanoyl-sn-glycerol 3-phosphate [cytosol]

7. 2-Acyl-sn-glycero-3-phosphatidate (n-C18:1) transporter via facilitated diffusion (periplasm)
   2-octadec-11-enoyl-sn-glycerol 3-phosphate [periplasm] => 2-octadec-11-enoyl-sn-glycerol 3-phosphate [cytosol]

8. 2-Acyl-sn-glycero-3-phosphoethanolamine (n-C12:0) transporter via facilitated diffusion (periplasm)
   2-Acyl-sn-glycero-3-phosphoethanolamine (n-C12:0) [periplasm] => 2-Acyl-sn-glycero-3-phosphoethanolamine (n-C12:0) [cytosol]

9. 2-Acyl-sn-glycero-3-phosphoethanolamine (n-C14:0) transporter via facilitated diffusion (periplasm)
   2-Acyl-sn-glycero-3-phosphoethanolamine (n-C14:0) [periplasm] => 2-Acyl-sn-glycero-3-phosphoethanolamine (n-C14:0) [cytosol]

10. 2-Acyl-sn-glycero-3-phosphoethanolamine (n-C14:1) transporter via facilitated diffusion (periplasm)
   2-Acyl-sn-glycero-3-phosphoethanolamine (n-C14:1) [periplasm] => 2-Acyl-sn-glycero-3-phosphoethanolamine (n-C14:1) [cytosol]

11. 2-Acyl-sn-glycero-3-phosphoethanolamine (n-C16:0) transporter via facilitated diffusion (periplasm)
   2-Acyl-sn-glycero-3-phosphoethanolamine (n-C16:0) [periplasm] => 2-Acyl-sn-glycero-3-phosphoethanolamine (n-C16:0) [cytosol]

12. 2-Acyl-sn-glycero-3-phosphoethanolamine (n-C16:1) transporter via facilitated diffusion (periplasm)
   2-Acyl-sn-glycero-3-phosphoethanolamine (n-C16:1) [periplasm] => 2-Acyl-sn-glycero-3-phosphoethanolamine (n-C16:1) [cytosol]

13. 2-Acyl-sn-glycero-3-phosphoethanolamine (n-C18:0) transporter via facilitated diffusion (periplasm)
   2-Acyl-sn-glycero-3-phosphoethanolamine (n-C18:0) [periplasm] => 2-Acyl-sn-glycero-3-phosphoethanolamine (n-C18:0) [cytosol]

14. 2-Acyl-sn-glycero-3-phosphoethanolamine (n-C18:1) transporter via facilitated diffusion (periplasm)
   2-Acyl-sn-glycero-3-phosphoethanolamine (n-C18:1) [periplasm] => 2-Acyl-sn-glycero-3-phosphoethanolamine (n-C18:1) [cytosol]

15. 4 hydroxyphenylacetate transport in via proton symport periplasm
   H+ [periplasm] + 4-Hydroxyphenylacetate [periplasm] => H+ [cytosol] + 4-Hydroxyphenylacetate [cytosol]
   Genes: WP_087032697.1

16. Adenine transport via proton symport (reversible) (periplasm)
   Adenine [periplasm] + H+ [periplasm] <=> Adenine [cytosol] + H+ [cytosol]
   Genes: WP_087029889.1

17. Allantoin transport in via proton symport (periplasm)
   Allantoin [periplasm] + H+ [periplasm] <=> Allantoin [cytosol] + H+ [cytosol]
   Genes: WP_087034201.1

18. L-ascorbate transport via PEP:Pyr PTS (periplasm)
   Phosphoenolpyruvate [cytosol] + L-Ascorbate [periplasm] => L-ascorbate-6-phosphate [cytosol] + Pyruvate [cytosol]

19. Arsenite transporter via sodium antiport (periplasm)
   Arsenite [cytosol] + Sodium [periplasm] => Sodium [cytosol] + Arsenite [periplasm]

20. Arsenate reversible transport via symport (periplasm)
   H+ [periplasm] + Arsenate [periplasm] <=> Arsenate [cytosol] + H+ [cytosol]
   Genes: WP_087033434.1

21. Butyrate transport via proton symport, reversible (periplasm)
   Butyrate (n-C4:0) [periplasm] + H+ [periplasm] <=> Butyrate (n-C4:0) [cytosol] + H+ [cytosol]

22. Calcium transport via ABC system (periplasm), EC 3.6.3.8
   ATP [cytosol] + H2O [cytosol] + Calcium [periplasm] => ADP [cytosol] + Calcium [cytosol] + H+ [cytosol] + Phosphate [cytosol]
   Genes: WP_087033018.1

23. Cellobiose transport via PEPPyr PTS
   Phosphoenolpyruvate [cytosol] + Cellobiose [extracellular space] => Pyruvate [cytosol] + 6pgg c [cytosol]
   Genes: (WP_087032745.1 and WP_087033338.1 and WP_087033339.1) or (WP_087032445.1 and WP_087032747.1 and WP_087032748.1 and WP_087033338.1 and WP_087033339.1)

24. CITt kt
   Citrate [periplasm] + H+ [periplasm] => Citrate [cytosol] + H+ [cytosol]
   Genes: WP_087032152.1 or WP_087033098.1

25. CO2 transporter via diffusion (periplasm)
   CO2 [periplasm] <=> CO2 [cytosol]
   Genes: none (spontaneous)

26. L-carnitine outward transport (H+ antiport)
   L-Carnitine [periplasm] + H+ [periplasm] <=> L-Carnitine [cytosol] + H+ [cytosol]

27. Ethanol reversible transport via diffusion (periplasm)
   Ethanol [periplasm] <=> Ethanol [cytosol]
   Genes: none (spontaneous)

28. D-galactose transport in via proton symport (periplasm)
   D-Galactose [periplasm] + H+ [periplasm] => D-Galactose [cytosol] + H+ [cytosol]
   Genes: WP_087033782.1

29. D-glucose transport in via proton symport (periplasm)
   D-Glucose [periplasm] + H+ [periplasm] => D-Glucose [cytosol] + H+ [cytosol]
   Genes: WP_087033782.1

30. Glycerol transport via channel (periplasm)
   Glycerol [cytosol] <=> Glycerol [periplasm]
   Genes: none (spontaneous)

31. H2O transport via diffusion (periplasm)
   H2O [periplasm] <=> H2O [cytosol]
   Genes: none (spontaneous)

32. ICITt kt
   H+ [periplasm] + Isocitrate [periplasm] <=> H+ [cytosol] + Isocitrate [cytosol]
   Genes: WP_087032152.1 or WP_087033098.1

33. Lactose transport via proton aniport (periplasm)
   Lactose [cytosol] + H+ [periplasm] => H+ [cytosol] + Lactose [periplasm]
   Genes: WP_087033321.1

34. L-leucine transport via ABC system (periplasm)
   ATP [cytosol] + H2O [cytosol] + L-Leucine [periplasm] => ADP [cytosol] + H+ [cytosol] + L-Leucine [cytosol] + Phosphate [cytosol]
   Genes: WP_087033891.1 and WP_087033892.1 and WP_087033893.1 and WP_087034001.1

35. Methanol reversible transport via diffusion (periplasm)
   Methanol [periplasm] <=> Methanol [cytosol]
   Genes: none (spontaneous)

36. S-methylmethionine permease (periplasm)
   H+ [periplasm] + S-Methyl-L-methionine [periplasm] => H+ [cytosol] + S-Methyl-L-methionine [cytosol]
   Genes: WP_087033529.1

37. Nitrate transport via ABC system (periplasm), EC 3.6.3.26
   ATP [cytosol] + H2O [cytosol] + Nitrate [periplasm] => ADP [cytosol] + H+ [cytosol] + Nitrate [cytosol] + Phosphate [cytosol]

38. Oxalate:Formate antiporter (periplasm)
   Formate [cytosol] + Oxalate [periplasm] <=> Oxalate [cytosol] + Formate [periplasm]
   Genes: WP_087033732.1

39. Phosphatidate transport via ABC system (n-C12:0, periplasm)
   ATP [cytosol] + H2O [cytosol] + 1,2-didodecanoyl-sn-glycerol 3-phosphate [cytosol] => ADP [cytosol] + H+ [cytosol] + Phosphate [cytosol] + 1,2-didodecanoyl-sn-glycerol 3-phosphate [periplasm]
   Genes: WP_087033428.1

40. Phosphatidate transport via ABC system (n-C14:0, periplasm)
   ATP [cytosol] + H2O [cytosol] + 1,2-ditetradecanoyl-sn-glycerol 3-phosphate [cytosol] => ADP [cytosol] + H+ [cytosol] + Phosphate [cytosol] + 1,2-ditetradecanoyl-sn-glycerol 3-phosphate [periplasm]
   Genes: WP_087033428.1

41. Phosphatidate transport via ABC system (n-C14:1, periplasm)
   ATP [cytosol] + H2O [cytosol] + 1,2-ditetradec-7-enoyl-sn-glycerol 3-phosphate [cytosol] => ADP [cytosol] + H+ [cytosol] + Phosphate [cytosol] + 1,2-ditetradec-7-enoyl-sn-glycerol 3-phosphate [periplasm]
   Genes: WP_087033428.1

42. Phosphatidate transport via ABC system (n-C16:0, periplasm)
   ATP [cytosol] + H2O [cytosol] + 1,2-dihexadecanoyl-sn-glycerol 3-phosphate [cytosol] => ADP [cytosol] + H+ [cytosol] + Phosphate [cytosol] + 1,2-dihexadecanoyl-sn-glycerol 3-phosphate [periplasm]
   Genes: WP_087033428.1

43. Phosphatidate transport via ABC system (n-C16:1, periplasm)
   ATP [cytosol] + H2O [cytosol] + 1,2-dihexadec-9-enoyl-sn-glycerol 3-phosphate [cytosol] => ADP [cytosol] + H+ [cytosol] + Phosphate [cytosol] + 1,2-dihexadec-9-enoyl-sn-glycerol 3-phosphate [periplasm]
   Genes: WP_087033428.1

44. Phosphatidate transport via ABC system (n-C18:0, periplasm)
   ATP [cytosol] + H2O [cytosol] + 1,2-dioctadecanoyl-sn-glycerol 3-phosphate [cytosol] => ADP [cytosol] + H+ [cytosol] + Phosphate [cytosol] + 1,2-dioctadecanoyl-sn-glycerol 3-phosphate [periplasm]
   Genes: WP_087033428.1

45. Phosphatidate transport via ABC system (n-C18:1, periplasm)
   ATP [cytosol] + H2O [cytosol] + 1,2-dioctadec-11-enoyl-sn-glycerol 3-phosphate [cytosol] => ADP [cytosol] + H+ [cytosol] + Phosphate [cytosol] + 1,2-dioctadec-11-enoyl-sn-glycerol 3-phosphate [periplasm]
   Genes: WP_087033428.1

46. Phosphatidylethanolamine transport via ABC system (n-C12:0, periplasm)
   ATP [cytosol] + H2O [cytosol] + Phosphatidylethanolamine (didodecanoyl, n-C12:0) [cytosol] => ADP [cytosol] + H+ [cytosol] + Phosphate [cytosol] + Phosphatidylethanolamine (didodecanoyl, n-C12:0) [periplasm]
   Genes: WP_087032497.1 or WP_087033428.1

47. Phosphatidylethanolamine transport via ABC system (n-C14:0, periplasm)
   ATP [cytosol] + H2O [cytosol] + Phosphatidylethanolamine (ditetradecanoyl, n-C14:0) [cytosol] => ADP [cytosol] + H+ [cytosol] + Phosphate [cytosol] + Phosphatidylethanolamine (ditetradecanoyl, n-C14:0) [periplasm]
   Genes: WP_087033428.1

48. Phosphatidylethanolamine transport via ABC system (n-C14:1, periplasm)
   ATP [cytosol] + H2O [cytosol] + Phosphatidylethanolamine (ditetradec-7-enoyl, n-C14:1) [cytosol] => ADP [cytosol] + H+ [cytosol] + Phosphate [cytosol] + Phosphatidylethanolamine (ditetradec-7-enoyl, n-C14:1) [periplasm]
   Genes: WP_087033428.1

49. Phosphatidylethanolamine transport via ABC system (n-C16:0, periplasm)
   ATP [cytosol] + H2O [cytosol] + Phosphatidylethanolamine (dihexadecanoyl, n-C16:0) [cytosol] => ADP [cytosol] + H+ [cytosol] + Phosphate [cytosol] + Phosphatidylethanolamine (dihexadecanoyl, n-C16:0) [periplasm]
   Genes: WP_087032497.1 or WP_087033428.1

50. Phosphatidylethanolamine transport via ABC system (n-C16:1, periplasm)
   ATP [cytosol] + H2O [cytosol] + Phosphatidylethanolamine (dihexadec-9enoyl, n-C16:1) [cytosol] => ADP [cytosol] + H+ [cytosol] + Phosphate [cytosol] + Phosphatidylethanolamine (dihexadec-9enoyl, n-C16:1) [periplasm]
   Genes: WP_087032497.1 or WP_087033428.1

51. Phosphatidylethanolamine transport via ABC system (n-C18:0, periplasm)
   ATP [cytosol] + H2O [cytosol] + Phosphatidylethanolamine (dioctadecanoyl, n-C18:0) [cytosol] => ADP [cytosol] + H+ [cytosol] + Phosphate [cytosol] + Phosphatidylethanolamine (dioctadecanoyl, n-C18:0) [periplasm]
   Genes: WP_087032497.1 or WP_087033428.1

52. Phosphatidylethanolamine transport via ABC system (n-C18:1, periplasm)
   ATP [cytosol] + H2O [cytosol] + Phosphatidylethanolamine (dioctadec-11-enoyl, n-C18:1) [cytosol] => ADP [cytosol] + H+ [cytosol] + Phosphate [cytosol] + Phosphatidylethanolamine (dioctadec-11-enoyl, n-C18:1) [periplasm]
   Genes: WP_087032497.1 or WP_087033428.1

53. Phosphatidylglycerophosphate transport via ABC system (n-C16:1, periplasm)
   ATP [cytosol] + H2O [cytosol] + Phosphatidylglycerophosphate (dihexadec-9-enoyl, n-C16:1) [cytosol] => ADP [cytosol] + H+ [cytosol] + Phosphate [cytosol] + Phosphatidylglycerophosphate (dihexadec-9-enoyl, n-C16:1) [periplasm]
   Genes: WP_087032497.1 or WP_087033428.1

54. H+/Propionate symporter (periplasm)
   H+ [periplasm] + Propionate (n-C3:0) [periplasm] => H+ [cytosol] + Propionate (n-C3:0) [cytosol]

55. L-serine reversible transport via proton symport (periplasm)
   H+ [periplasm] + L-Serine [periplasm] <=> H+ [cytosol] + L-Serine [cytosol]

56. L-serine via sodium symport (periplasm)
   Sodium [periplasm] + L-Serine [periplasm] => Sodium [cytosol] + L-Serine [cytosol]
   Genes: WP_087032182.1

57. Sucrose transport via PEP:Pyr  (periplasm)
   Phosphoenolpyruvate [cytosol] + Sucrose [periplasm] => Pyruvate [cytosol] + Sucrose 6-phosphate [cytosol]
   Genes: WP_087033499.1

58. L-threonine reversible transport via proton symport (periplasm)
   H+ [periplasm] + L-Threonine [periplasm] <=> H+ [cytosol] + L-Threonine [cytosol]

59. L-threonine  via sodium symport (periplasm)
   Sodium [periplasm] + L-Threonine [periplasm] => Sodium [cytosol] + L-Threonine [cytosol]
   Genes: WP_087032182.1

60. Uracil transport in via proton symport (periplasm)
   H+ [periplasm] + Uracil [periplasm] => H+ [cytosol] + Uracil [cytosol]
   Genes: WP_087032511.1

61. L-arabinose transport via proton symport (periplasm)
   L-Arabinose [periplasm] + H+ [periplasm] <=> L-Arabinose [cytosol] + H+ [cytosol]
   Genes: WP_087033782.1

62. L-arabinose transport via proton antiport (periplasm)
   L-Arabinose [cytosol] + H+ [periplasm] => H+ [cytosol] + L-Arabinose [periplasm]
   Genes: WP_087033321.1

63. L-cysteine uptake via ABC system (periplasm), EC 3.6.3.21
   ATP [cytosol] + H2O [cytosol] + L-Cysteine [periplasm] => ADP [cytosol] + L-Cysteine [cytosol] + H+ [cytosol] + Phosphate [cytosol]
   Genes: WP_087033531.1 and WP_087033798.1 and WP_087033972.1

64. L-cysteine export via facilitated transport
   L-Cysteine [cytosol] => L-Cysteine [periplasm]
   Genes: WP_087034136.1

65. D-arabinose transport via proton symport (periplasm)
   H+ [periplasm] + D Arabinose [periplasm] => H+ [cytosol] + D Arabinose [cytosol]
   Genes: WP_087033782.1

66. D-arabinose transport via proton antiport (periplasm)
   H+ [periplasm] + D Arabinose [cytosol] => H+ [cytosol] + D Arabinose [periplasm]
   Genes: WP_087033321.1 or WP_087033809.1

67. Glutathione export via ABC system (cytoplasm to periplasm)
   ATP [cytosol] + Reduced glutathione [cytosol] + H2O [cytosol] => ADP [cytosol] + H+ [cytosol] + Phosphate [cytosol] + Reduced glutathione [periplasm]
   Genes: WP_087032499.1

68. Reduced glutathione via ABC system (periplasm)
   ATP [cytosol] + H2O [cytosol] + Reduced glutathione [periplasm] => ADP [cytosol] + Reduced glutathione [cytosol] + H+ [cytosol] + Phosphate [cytosol]

69. Melibiose transport in via symport (periplasm)
   H+ [periplasm] + Melibiose [periplasm] => H+ [cytosol] + Melibiose [cytosol]
   Genes: WP_087033009.1

70. Melibiose transport in via antiport (periplasm)
   Melibiose [cytosol] + H+ [periplasm] => H+ [cytosol] + Melibiose [periplasm]
   Genes: WP_087033321.1

Subsystem: Transport, Inner Membrane